# RNA processing > organelle machinery > pre-mRNA splicing > plastidial RNA splicing > group-II intron splicing > RNA helicase (ISE2)

Organism: Sorghum bicolor
Source: MapMan bin assignment (PLAZA 5.0)

Genes assigned to this bin (1):
- LOC8075739 (DExH-box ATP-dependent RNA helicase DExH15 chloroplastic)

Identifier: 16.11.4.1.1.3
Parent bin: RNA processing > organelle machinery > pre-mRNA splicing > plastidial RNA splicing > group-II intron splicing
